Chromatin organisation > histone chaperone activities > CAF1 histone chaperone complex > component CAF1c/MSI
Asparagus officinalis, MapMan bin assignment (PLAZA 5.0)

Identifier: 12.2.1.3
Parent bin: Chromatin organisation > histone chaperone activities > CAF1 histone chaperone complex

Genes assigned to this bin (6):
- evm.TU.AsparagusV1_06.1929.V1.1
- evm.TU.AsparagusV1_08.480.V1.1
- evm.TU.AsparagusV1_01.2358.V1.1
- evm.TU.AsparagusV1_06.1928.V1.1
- evm.TU.AsparagusV1_03.2940.V1.1
- evm.TU.AsparagusV1_07.2656.V1.1
